L-valine biosynthesis in Chrysochromulina tobinii

Class: Amino-acid biosynthesis. Proteins placed by automatic annotation (unreviewed entries).

Sub-pathway: L-valine from pyruvate
Step 1 of 4: acetolactate synthase (EC 2.2.1.6). Genes: Ctob_012468 (A0A0M0K919)
  2 pyruvate + H(+) = (2S)-2-acetolactate + CO2 [RHEA:25249]
Step 3 of 4: dihydroxy-acid dehydratase (EC 4.2.1.9). Genes: Ctob_001184 (A0A0M0JB07)
  (2R,3R)-2,3-dihydroxy-3-methylpentanoate = (S)-3-methyl-2-oxopentanoate + H2O [RHEA:27694]
  (2R)-2,3-dihydroxy-3-methylbutanoate = 3-methyl-2-oxobutanoate + H2O [RHEA:24809]

Not placed at a step:
Other members. Genes: Ctob_006115 (A0A0M0JUG2)
